Pathway: Galactose metabolism - Pectobacterium punjabense
KEGG pathway ppuj00052
Organism: Pectobacterium punjabense (Prokaryotes > Bacteria > Enterobacteria > Pectobacterium)
Derived from the reference map by orthology, which does not show that the pathway is active here.
Class: Metabolism > Carbohydrate metabolism

Galactose degradation, Leloir pathway, galactose => alpha-D-glucose-1P (module M00632, complete in this genome):
Step 1: D-Galactose <=> alpha-D-Galactose (R10619, EC 5.1.3.3). Catalysed by aldose 1-epimerase: galM (E2566_07030).
Step 2: alpha-D-Galactose => alpha-D-Galactose 1-phosphate. ATP + alpha-D-Galactose <=> ADP + alpha-D-Galactose 1-phosphate (R01092, EC 2.7.1.6). Catalysed by galactokinase: galK (E2566_15270).
Step 3: alpha-D-Galactose 1-phosphate + UDP-glucose <=> UDP-alpha-D-galactose + D-Glucose 1-phosphate. UDP-glucose + alpha-D-Galactose 1-phosphate <=> D-Glucose 1-phosphate + UDP-alpha-D-galactose (R00955, EC 2.7.7.12). Catalysed by UDPglucose--hexose-1-phosphate uridylyltransferase: galT (E2566_15275).
Step 4: UDP-alpha-D-galactose <=> UDP-glucose. UDP-glucose <=> UDP-alpha-D-galactose (R00291, EC 5.1.3.2). Catalysed by UDP-glucose 4-epimerase: galE (E2566_07035).

Further reactions:
  D-Galactonate => 2-Dehydro-3-deoxy-D-galactonate. D-Galactonate <=> 2-Dehydro-3-deoxy-D-galactonate + H2O (R03033, EC 4.2.1.6). Catalysed by galactonate dehydratase: E2566_12040, E2566_14070.
  D-Tagatose 6-phosphate <=> D-Tagatose 1,6-bisphosphate. D-Tagatose 6-phosphate + ATP <=> D-Tagatose 1,6-bisphosphate + ADP (R03236, EC 2.7.1.11). Catalysed by 6-phosphofructokinase 1: E2566_10440, pfkA (E2566_20525).
  D-Tagatose 6-phosphate <=> D-Tagatose 1,6-bisphosphate. CTP + D-Tagatose 6-phosphate <=> CDP + D-Tagatose 1,6-bisphosphate (R03237, EC 2.7.1.11). Catalysed by 6-phosphofructokinase 1: E2566_10440, pfkA.
  D-Tagatose 6-phosphate <=> D-Tagatose 1,6-bisphosphate. UTP + D-Tagatose 6-phosphate <=> UDP + D-Tagatose 1,6-bisphosphate (R03238, EC 2.7.1.11). Catalysed by 6-phosphofructokinase 1: E2566_10440, pfkA.
  D-Tagatose 6-phosphate <=> D-Tagatose 1,6-bisphosphate. ITP + D-Tagatose 6-phosphate <=> IDP + D-Tagatose 1,6-bisphosphate (R03239, EC 2.7.1.11). Catalysed by 6-phosphofructokinase 1: E2566_10440, pfkA.
  D-Galactose <=> D-Tagatose (R13545, EC 5.3.1.4). Catalysed by L-arabinose isomerase: araA (E2566_10805).
  Lactose => alpha-D-Glucose + D-Galactose. Lactose + H2O <=> alpha-D-Glucose + D-Galactose (R01678, EC 3.2.1.23). Catalysed by beta-galactosidase: E2566_07480.
  alpha-D-Glucose <=> alpha-D-Glucose 6-phosphate. ATP + alpha-D-Glucose <=> ADP + alpha-D-Glucose 6-phosphate (R01786, EC 2.7.1.2). Catalysed by glucokinase: E2566_07095.
  Galactan => D-Galactose. Galactan + H2O <=> D-Galactose + Galactan (R01105, EC 3.2.1.23). Catalysed by beta-galactosidase: E2566_07480; beta-galactosidase: E2566_12200, E2566_15320.
  alpha-D-Galactosyl-(1->3)-1D-myo-inositol <=> D-Galactose + myo-Inositol. alpha-D-Galactosyl-(1->3)-1D-myo-inositol + H2O <=> myo-Inositol + D-Galactose (R01194, EC 3.2.1.22). Catalysed by alpha-galactosidase: E2566_03690.
  Raffinose => Sucrose. Raffinose + H2O <=> D-Galactose + Sucrose (R01103, EC 3.2.1.22). Catalysed by alpha-galactosidase: E2566_03690.
  Sucrose => D-Glucose + D-Fructose. Sucrose + H2O <=> D-Fructose + D-Glucose (R00801, EC 3.2.1.20, 3.2.1.26). Catalysed by alpha-glucosidase: E2566_12155; beta-fructofuranosidase: E2566_02045.
  Raffinose => Melibiose. Raffinose + H2O <=> Melibiose + D-Fructose (R02410, EC 3.2.1.26). Catalysed by beta-fructofuranosidase: E2566_02045.
  Melibiose => D-Galactose + D-Glucose. Melibiose + H2O <=> D-Galactose + D-Glucose (R01101, EC 3.2.1.22). Catalysed by alpha-galactosidase: E2566_03690.
  Stachyose => D-Galactose + Raffinose. Stachyose + H2O <=> Raffinose + D-Galactose (R03634, EC 3.2.1.22). Catalysed by alpha-galactosidase: E2566_03690.
  Stachyose => D-Gal alpha 1->6D-Gal alpha 1->6D-Glucose. Stachyose + H2O <=> D-Gal alpha 1->6D-Gal alpha 1->6D-Glucose + D-Fructose (R03635, EC 3.2.1.26). Catalysed by beta-fructofuranosidase: E2566_02045.
  D-Gal alpha 1->6D-Gal alpha 1->6D-Glucose => Melibiose + D-Galactose. D-Gal alpha 1->6D-Gal alpha 1->6D-Glucose + H2O <=> D-Galactose + Melibiose (R05549, EC 3.2.1.22). Catalysed by alpha-galactosidase: E2566_03690.
  D-Glucose 1-phosphate <=> UDP-glucose. UTP + D-Glucose 1-phosphate <=> Diphosphate + UDP-glucose (R00289, EC 2.7.7.9). Catalysed by UTP--glucose-1-phosphate uridylyltransferase: E2566_07255, galU (E2566_10570).
  D-Glucose 1-phosphate <=> alpha-D-Glucose 6-phosphate (R00959, EC 5.4.2.2). Catalysed by phosphoglucomutase: E2566_06750.
  3-beta-D-Galactosyl-sn-glycerol <=> Glycerol + D-Galactose. 3-beta-D-Galactosyl-sn-glycerol + H2O <=> D-Galactose + Glycerol (R01104, EC 3.2.1.22). Catalysed by alpha-galactosidase: E2566_03690.
  Epimelibiose <=> D-Mannose + D-Galactose. Epimelibiose + H2O <=> D-Mannose + D-Galactose (R01329, EC 3.2.1.22). Catalysed by alpha-galactosidase: E2566_03690.
  Melibiitol <=> D-Sorbitol + D-Galactose. Melibiitol + H2O <=> D-Sorbitol + D-Galactose (R02926, EC 3.2.1.22). Catalysed by alpha-galactosidase: E2566_03690.

Modules complete in this genome:
  Galactose degradation, Leloir pathway, galactose => alpha-D-glucose-1P (M00632)
  UDP-Gal biosynthesis, Gal => UDP-Gal (M00554)
